# Galactose metabolism - Atopobium sp. oral taxon 416
KEGG pathway atb00052
Organism: Atopobium sp. oral taxon 416 (Prokaryotes > Bacteria > Actinomycetota > Atopobium)
The steps and any description are KEGG's general ones. This genome's genes are matched to them by orthology.
Class: Metabolism > Carbohydrate metabolism

## Galactose degradation, Leloir pathway, galactose => alpha-D-glucose-1P (module M00632, complete in this genome)
Step 1: D-Galactose <=> alpha-D-Galactose (R10619, EC 5.1.3.3). Catalysed by aldose 1-epimerase: J4859_07775.
Step 2: alpha-D-Galactose => alpha-D-Galactose 1-phosphate. ATP + alpha-D-Galactose <=> ADP + alpha-D-Galactose 1-phosphate (R01092, EC 2.7.1.6). Catalysed by galactokinase: J4859_07770.
Step 3: alpha-D-Galactose 1-phosphate + UDP-glucose <=> UDP-alpha-D-galactose + D-Glucose 1-phosphate. UDP-glucose + alpha-D-Galactose 1-phosphate <=> D-Glucose 1-phosphate + UDP-alpha-D-galactose (R00955, EC 2.7.7.12). Catalysed by UDPglucose--hexose-1-phosphate uridylyltransferase: J4859_07765.
Step 4: UDP-alpha-D-galactose <=> UDP-glucose. UDP-glucose <=> UDP-alpha-D-galactose (R00291, EC 5.1.3.2). Catalysed by UDP-glucose 4-epimerase: galE (J4859_02710).

## Further reactions
  UDP-alpha-D-galactose <=> UDP-alpha-D-galactofuranose (R00505, EC 5.4.99.9). Catalysed by UDP-galactopyranose mutase: glf (J4859_09830).
  D-Tagatose 6-phosphate <=> D-Tagatose 1,6-bisphosphate. D-Tagatose 6-phosphate + ATP <=> D-Tagatose 1,6-bisphosphate + ADP (R03236, EC 2.7.1.11, 2.7.1.144). Catalysed by tagatose 6-phosphate kinase: J4859_02500; ATP-dependent phosphofructokinase / diphosphate-dependent phosphofructokinase: J4859_09870.
  D-Tagatose 1,6-bisphosphate <=> Glycerone phosphate + D-Glyceraldehyde 3-phosphate (R01069, EC 4.1.2.40). Catalysed by tagatose 1,6-diphosphate aldolase GatY/KbaY: J4859_02270, J4859_02505, J4859_03855.
  Galactitol => Galactitol 1-phosphate. Galactitol + Protein N(pi)-phospho-L-histidine <=> Galactitol 1-phosphate + Protein histidine (R05570, EC 2.7.1.200). Catalysed by galactitol PTS system EIIA component: J4859_02485, J4859_05575, J4859_10550, J4859_14950, J4859_15585, J4859_15835; galactitol PTS system EIIB component: gatB (J4859_02480), J4859_04995, J4859_05585, J4859_14955, J4859_15575, J4859_15830; galactitol PTS system EIIC component: J4859_02475, J4859_05010, J4859_05580, J4859_14960, J4859_15570, J4859_15825.
  alpha-D-Glucose <=> alpha-D-Glucose 6-phosphate. ATP + alpha-D-Glucose <=> ADP + alpha-D-Glucose 6-phosphate (R01786, EC 2.7.1.2). Catalysed by glucokinase: J4859_10455, J4859_11770.
  Sucrose => D-Glucose + D-Fructose. Sucrose + H2O <=> D-Fructose + D-Glucose (R00801, EC 3.2.1.26). Catalysed by beta-fructofuranosidase: J4859_06890.
  Raffinose => Melibiose. Raffinose + H2O <=> Melibiose + D-Fructose (R02410, EC 3.2.1.26). Catalysed by beta-fructofuranosidase: J4859_06890.
  Stachyose => D-Gal alpha 1->6D-Gal alpha 1->6D-Glucose. Stachyose + H2O <=> D-Gal alpha 1->6D-Gal alpha 1->6D-Glucose + D-Fructose (R03635, EC 3.2.1.26). Catalysed by beta-fructofuranosidase: J4859_06890.
  D-Glucose 1-phosphate <=> UDP-glucose. UTP + D-Glucose 1-phosphate <=> Diphosphate + UDP-glucose (R00289, EC 2.7.7.9). Catalysed by UTP--glucose-1-phosphate uridylyltransferase: J4859_14710.
  D-Glucose 1-phosphate <=> alpha-D-Glucose 6-phosphate (R00959, EC 5.4.2.2). Catalysed by phosphoglucomutase: J4859_10250.
  N-Acetyl-D-galactosamine => N-Acetyl-D-galactosamine 6-phosphate. N-Acetyl-D-galactosamine + Protein N(pi)-phospho-L-histidine <=> N-Acetyl-D-galactosamine 6-phosphate + Protein histidine (R08366, EC 2.7.1.-). Catalysed by N-acetylgalactosamine PTS system EIIA component: J4859_10705.
  D-Galactosamine => D-Galactosamine 6-phosphate. D-Galactosamine + Protein N(pi)-phospho-L-histidine <=> D-Galactosamine 6-phosphate + Protein histidine (R08367, EC 2.7.1.-). Catalysed by N-acetylgalactosamine PTS system EIIA component: J4859_10705; galactosamine PTS system EIIB component: J4859_01875.

## Modules complete in this genome
  Galactose degradation, Leloir pathway, galactose => alpha-D-glucose-1P (M00632)
  UDP-Gal biosynthesis, Gal => UDP-Gal (M00554)
  UDP-Galf biosynthesis, UDP-Glc => UDP-Galf (M01004)
